L-arabinose degradation via L-ribulose in Streptomyces nymphaeiformis

Class: Carbohydrate degradation. Proteins placed by automatic annotation (unreviewed entries).

Sub-pathway: D-xylulose 5-phosphate from L-arabinose (bacterial route)
Step 1 of 3: L-arabinose isomerase (EC 5.3.1.4). Genes: araA (GGE06_001778, A0A7W7XAE8)
  beta-L-arabinopyranose = L-ribulose [RHEA:14821]
Step 2 of 3: ribulokinase (EC 2.7.1.16). Genes: araB (GGE06_001776, A0A7W7XB63)
  L-ribulose + ATP = L-ribulose 5-phosphate + ADP + H(+) [RHEA:22072]
  D-ribulose + ATP = D-ribulose 5-phosphate + ADP + H(+) [RHEA:17601]
